Gut microbiome atlas model msp_1617: genome-scale metabolic model of unclassified Lachnospiraceae (metagenomic species pangenome msp_1617)
An automatically built model of a metagenomic species pangenome from the Human Gut Microbiome Atlas. It has no gene rules.

The model has 1222 reactions, 1189 metabolites and 0 genes. Metabolites by compartment: cytosol 1049, boundary 139, extracellularC 1.
The model file names no subsystems; reactions are grouped by the subsystem or pathway that their identifiers have in BiGG, VMH, KEGG or MetaCyc, so a group may be only a fragment of its pathway.

Subsystems (reactions, genes):
- Reactions with no subsystem: 329, 0
- Transport: 150, 0
- Exchange and demand reactions: 131, 0
- Purine metabolism: 49, 0
- Pyrimidine metabolism: 34, 0
- Cysteine and methionine metabolism: 30, 0
- Arginine and proline metabolism: 17, 0
- Pentose and glucuronate interconversions: 17, 0
- Porphyrin and chlorophyll metabolism: 15, 0
- Nicotinate and nicotinamide metabolism: 15, 0
- Terpenoid backbone biosynthesis: 15, 0
- Lysine biosynthesis: 14, 0
- One carbon pool by folate: 14, 0
- Glycolysis / Gluconeogenesis: 13, 0
- Phenylalanine, tyrosine and tryptophan biosynthesis: 13, 0
- Fatty acid biosynthesis: 13, 0
- Pentose phosphate pathway: 13, 0
- Alanine, aspartate and glutamate metabolism: 12, 0
- Valine, leucine and isoleucine biosynthesis: 12, 0
- Starch and sucrose metabolism: 11, 0
- Glycerolipid metabolism: 11, 0
- Glycine, serine and threonine metabolism: 10, 0
- Galactose metabolism: 10, 0
- Folate biosynthesis: 10, 0
- Thiamine metabolism: 10, 0
- Histidine metabolism: 10, 0
- Aminoacyl-tRNA biosynthesis: 10, 0
- Drug metabolism - other enzymes: 10, 0
- Pantothenate and CoA biosynthesis: 9, 0
- Amino sugar and nucleotide sugar metabolism: 9, 0
- Glyoxylate and dicarboxylate metabolism: 9, 0
- Propanoate metabolism: 9, 0
- Peptidoglycan biosynthesis: 9, 0
- Fructose and mannose metabolism: 8, 0
- Butanoate metabolism: 8, 0
- Pyruvate metabolism: 7, 0
- Citrate cycle (TCA cycle): 7, 0
- Methane metabolism: 7, 0
- Glycerophospholipid metabolism: 7, 0
- Selenocompound metabolism: 7, 0
- Phenylalanine metabolism: 6, 0
- Benzoate degradation: 6, 0
- Chloroalkane and chloroalkene degradation: 6, 0
- Biosynthesis of unsaturated fatty acids: 6, 0
- Sulfur metabolism: 4, 0
- Nitrogen metabolism: 4, 0
- Riboflavin metabolism: 3, 0
- Vitamin B6 metabolism: 3, 0
- Taurine and hypotaurine metabolism: 3, 0
- D-Glutamine and D-glutamate metabolism: 3, 0
- Glutathione metabolism: 3, 0
- Streptomycin biosynthesis: 3, 0
- D-Alanine metabolism: 3, 0
- Sphingolipid metabolism: 3, 0
- Ascorbate and aldarate metabolism: 3, 0
- Drug metabolism - cytochrome P450: 3, 0
- Synthesis and degradation of ketone bodies: 2, 0
- Carbon fixation in photosynthetic organisms: 2, 0
- Biotin metabolism: 2, 0
- Inositol phosphate metabolism: 2, 0
- L-idonate degradation: 2, 0
- Valine, leucine and isoleucine degradation: 2, 0
- Cyanoamino acid metabolism: 2, 0
- Tryptophan metabolism: 2, 0
- Tyrosine metabolism: 2, 0
- Phenylpropanoid biosynthesis: 2, 0
- Butirosin and neomycin biosynthesis: 2, 0
- Naphthalene degradation: 2, 0
- Metabolism of xenobiotics by cytochrome P450: 2, 0
- adenosylcobalamin biosynthesis II (aerobic): 2, 0
- Fatty Acid Degradation: 2, 0
- (aminomethyl)phosphonate degradation: 1, 0
- superoxide radicals degradation: 1, 0
- glucose and glucose-1-phosphate degradation: 1, 0
- superpathway of chorismate metabolism: 1, 0
- S-methyl-5-thio-alpha-D-ribose 1-phosphate degradation II: 1, 0
- Ubiquinone and other terpenoid-quinone biosynthesis: 1, 0
- sorbitol biosynthesis II: 1, 0
- beta-Alanine metabolism: 1, 0
- Fatty acid elongation: 1, 0
- Toluene degradation: 1, 0
- Aminobenzoate degradation: 1, 0
- sedoheptulose bisphosphate bypass: 1, 0
- Retinol metabolism: 1, 0
- L-lysine biosynthesis I: 1, 0
- methylglyoxal degradation VI: 1, 0
- Lysine degradation: 1, 0
- superpathway of seleno-compound metabolism: 1, 0
- D-Arginine and D-ornithine metabolism: 1, 0
- lactose degradation II: 1, 0
- poly(ribitol phosphate) wall teichoic acid biosynthesis I (B. subtilis): 1, 0
- Limonene and pinene degradation: 1, 0
- Biosynthesis of ansamycins: 1, 0
- long-chain fatty acid activation: 1, 0
- N-Glycan biosynthesis: 1, 0
- S-adenosyl-L-methionine cycle I: 1, 0
- Ether lipid metabolism: 1, 0
- Glycosphingolipid biosynthesis - ganglio series: 1, 0
- Lipopolysaccharide biosynthesis: 1, 0
- UREA CYCLE: 1, 0
- superpathway of branched chain amino acid biosynthesis: 1, 0
- superpathway of phospholipid biosynthesis I (bacteria): 1, 0
- sulfide oxidation III (persulfide dioxygenase): 1, 0
- ketogluconate metabolism: 1, 0
- Polyketide sugar unit biosynthesis: 1, 0
- ATP biosynthesis: 1, 0
- L-leucine degradation I: 1, 0

Biomass reaction Biomass_Bacteria: 54.613 H2O + 59.98 ATP + 0.001787 NAD + 4.5e-05 NADH + 0.000335 NADPH + 0.000112 NADP + 0.000168 CoA + 0.01128 NH3 + 0.000223 FAD + 0.000223 Pyridoxal phosphate + 0.000223 S-Adenosyl-L-methionine + 0.000279 Acetyl-CoA + 0.2557 L-Glutamate + 0.000223 Heme + 0.003008 Mn2+ + 0.5953 Glycine + 0.003008 Zn2+ + 0.4991 L-Alanine + 0.2091 GTP + 0.3334 L-Lysine + 0.2342 L-Aspartate + 0.000223 GSH + 0.00376 Sulfate + 0.2874 L-Arginine + 0.1298 CTP + 0.2557 L-Glutamine + 0.2097 L-Serine + 0.000223 TPP + 0.003008 Cu2+ + 0.1493 L-Methionine + 0.1401 UTP + 0.004512 Ca2+ + 0.05523 L-Tryptophan + 0.18 L-Phenylalanine + 0.134 L-Tyrosine + 3.1e-05 Malonyl-CoA + 9.8e-05 Succinyl-CoA + 0.08899 L-Cysteine + 0.000223 Tetrahydrofolate + 0.004512 Cl- + 0.4378 L-Leucine + 0.02481 dATP + 0.03327 Putrescine + 0.0921 L-Histidine + 0.000223 5-10-Methylenetetrahydrofolate + 0.2148 L-Proline + 0.2342 L-Asparagine + 0.003008 Co2+ + 0.4119 L-Valine + 0.2465 L-Threonine + 0.000223 10-Formyltetrahydrofolate + 0.000223 Chorismate + 0.000223 Riboflavin + 0.02561 dGTP + 0.007519 Mg + 0.006744 Spermidine + 0.2823 L-Isoleucine + 0.000223 5-Methyltetrahydrofolate + 0.02561 dCTP + 0.02481 TTP + 0.000223 Siroheme + 5.5e-05 Bactoprenyl diphosphate + 0.006767 Fe2+ + 0.006767 fe3 + 0.001345 two linked disacharide tripeptide murein units (uncrosslinked, middle of chain) + 0.000605 two disacharide linked murein units, tripeptide crosslinked tetrapeptide (A2pm->D-ala) (middle of chain) + 0.005381 two linked disacharide tetrapeptide murein units (uncrosslinked, middle of chain) + 0.005448 two disacharide linked murein units, tetrapeptide corsslinked tetrapeptide (A2pm->D-ala) (middle of chain) + 0.000673 three disacharide linked murein units (tetrapeptide crosslinked tetrapeptide (A2pm->D-ala) & tetrapeptide corsslinked tetrapeptide (A2pm->D-ala)) (middle of chain) => 59.81 ADP + 58.8062 Phosphate + 0.7498 PPi + 59.81 H+ + Biomass